Post-translational modification: synthesis of GPI-anchored proteins

Organism: Dictyostelium discoideum
Source: Reactome R-DDI-163125; GO: C-terminal protein lipidation (GO:0006501)

Inferred computationally, by protein orthology, from the curated human pathway; names of forms and residue numbers follow that pathway's proteins.

Parent pathway: Post-translational protein modification
Sub-pathways:
- Synthesis of dolichyl-phosphate mannose
- Synthesis of glycosylphosphatidylinositol (GPI)

Steps:

Reaction 1: GPLD1 hydrolyses GPI-anchors from proteins
Reaction: H2O [extracellular region] + GPI-anchored proteins [plasma membrane] => proteins with cleaved GPI-anchors [extracellular region] + PI [extracellular region]
Catalysed by: pldG [extracellular region], GPI anchor phospholipase D activity (EC 3.1.4.50)
Where:
  GPI-anchored proteins = any of GPI-CPM (DDB_G0288963), Homologues of GPI-NTNG1, Homologues of GPI-NTNG2, GPI-VNN1 (DDB_G0279675), GPI-VNN2 (DDB_G0279675), GPI-ALPI dimer, GPI-ALPL dimer, GPI-XPNPEP2 trimer
  GPI-CPM (DDB_G0288963): with L-serine amide at 423
  Homologues of GPI-NTNG1 = any of GPI-NTNG1 (DDB_G0285585), GPI-NTNG1 (DDB_G0271042), GPI-NTNG1 (DDB_G0275659)
  GPI-NTNG1 (DDB_G0285585): with L-serine amide at 510
  GPI-NTNG1 (DDB_G0271042): with L-serine amide at 510
  GPI-NTNG1 (DDB_G0275659): with L-serine amide at 510
  Homologues of GPI-NTNG2 = any of GPI-NTNG2 (DDB_G0285585), GPI-NTNG2 (DDB_G0271042), GPI-NTNG2 (DDB_G0275659)
  GPI-NTNG2 (DDB_G0285585): with glycine amide at 507
  GPI-NTNG2 (DDB_G0271042): with glycine amide at 507
  GPI-NTNG2 (DDB_G0275659): with glycine amide at 507
  GPI-VNN1 (DDB_G0279675): with glycine amide at 491
  GPI-VNN2 (DDB_G0279675): with L-cysteine amide at 493
  GPI-ALPI dimer = complex of 2 GPI-ALPI (alp)
  GPI-ALPI (alp): with L-aspartic acid 1-amide at 503
  GPI-ALPL dimer = complex of 2 GPI-ALPL (alp)
  GPI-ALPL (alp): with L-serine amide at 502
  GPI-XPNPEP2 trimer = complex of 3 GPI-XPNPEP2 (xpnpep1)
  GPI-XPNPEP2 (xpnpep1): with L-alanine amide at 649
  proteins with cleaved GPI-anchors = any of cleaved GPI-CPM (DDB_G0288963), Homologues of cleaved GPI-NTNG1, Homologues of cleaved GPI-NTNG2, cleaved GPI-VNN1 (DDB_G0279675), cleaved GPI-VNN2 (DDB_G0279675), cleaved GPI-ALPI dimer, cleaved GPI-ALPL dimer, cleaved GPI-XPNPEP2 trimer
  cleaved GPI-CPM (DDB_G0288963): with L-serine amide at 423
  Homologues of cleaved GPI-NTNG1 = any of cleaved GPI-NTNG1 (DDB_G0285585), cleaved GPI-NTNG1 (DDB_G0271042), cleaved GPI-NTNG1 (DDB_G0275659)
  cleaved GPI-NTNG1 (DDB_G0285585): with L-serine amide at 510
  cleaved GPI-NTNG1 (DDB_G0271042): with L-serine amide at 510
  cleaved GPI-NTNG1 (DDB_G0275659): with L-serine amide at 510
  Homologues of cleaved GPI-NTNG2 = any of cleaved GPI-NTNG2 (DDB_G0285585), cleaved GPI-NTNG2 (DDB_G0271042), cleaved GPI-NTNG2 (DDB_G0275659)
  cleaved GPI-NTNG2 (DDB_G0285585): with glycine amide at 507
  cleaved GPI-NTNG2 (DDB_G0271042): with glycine amide at 507
  cleaved GPI-NTNG2 (DDB_G0275659): with glycine amide at 507
  cleaved GPI-VNN1 (DDB_G0279675): with glycine amide at 491
  cleaved GPI-VNN2 (DDB_G0279675): with L-cysteine amide at 493
  cleaved GPI-ALPI dimer = complex of 2 cleaved GPI-ALPI (alp)
  cleaved GPI-ALPI (alp): with L-aspartic acid 1-amide at 503
  cleaved GPI-ALPL dimer = complex of 2 cleaved GPI-ALPL (alp)
  cleaved GPI-ALPL (alp): with L-serine amide at 502
  cleaved GPI-XPNPEP2 trimer = complex of 3 cleaved GPI-XPNPEP2 (xpnpep1)
  cleaved GPI-XPNPEP2 (xpnpep1): with L-alanine amide at 649
  PI = 1-phosphatidyl-1D-myo-inositol(1-)
PMID: 3422494, 11072085, 2443973

Members (sub-pathways included) (26): DDB_G0271042, DDB_G0272006, DDB_G0275659, DDB_G0276251, DDB_G0279675, DDB_G0280891, DDB_G0285585, DDB_G0288963, alp, dpm1, dpm2-1, dpm3, pigA, pigB, pigC, pigF, pigH, pigN, pigQ, pigX, pigl, pigm, pigw, pldG, smp3, xpnpep1